Glycerol fermentation in Pterulicium gracile

Class: Polyol metabolism. Proteins placed by automatic annotation (unreviewed entries).

Sub-pathway: glycerone phosphate from glycerol (oxidative route)
Step 2 of 2: glycerone kinase (EC 2.7.1.29); triokinase (EC 2.7.1.28). Genes: BDV98DRAFT_155439 (A0A5C3QX34)
  dihydroxyacetone + ATP = dihydroxyacetone phosphate + ADP + H(+) [RHEA:15773]
  D-glyceraldehyde + ATP = D-glyceraldehyde 3-phosphate + ADP + H(+) [RHEA:13941]
